Glycolysis in Halarcobacter anaerophilus DSM 24636

Genome GCF_006459125.1 (Campylobacterota); 10 of 18 orthologous groups present.

- Glk, Glucokinase (COG0837; EC 2.7.1.2): AANAER_RS01680 (WP_129081494.1, 328 aa)
- Pgi, Glucose-6-phosphate isomerase (COG0166; EC 5.3.1.9): AANAER_RS11700 (WP_129082060.1, 421 aa)
- PfkA, 6-phosphofructokinase, ATP- or PPi-dependent (COG0205; EC 2.7.1.11;EC 2.7.1.90): AANAER_RS13570 (WP_129082495.1, 325 aa)
- Fba, Fructose bisphosphate aldolase, class II (COG0191; EC 4.1.2.13): AANAER_RS02750 (WP_129082316.1, 355 aa)
- TpiA, Triosephosphate isomerase (COG0149; EC 5.3.1.1): AANAER_RS01795 (WP_129081514.1, 236 aa)
- GapA, Glyceraldehyde-3-phosphate dehydrogenase (COG0057; EC 1.2.1.12): AANAER_RS01785 (WP_129081512.1, 333 aa), AANAER_RS13575 (WP_044419476.1, 331 aa)
- Pgk, 3-phosphoglycerate kinase (COG0126; EC 2.7.2.3): AANAER_RS01790 (WP_129081513.1, 398 aa)
- GpmI, Phosphoglycerate mutase, BPG-independent (COG0696; EC 5.4.2.12): AANAER_RS12475 (WP_129082177.1, 491 aa)
- Eno, Enolase (COG0148; EC 4.2.1.11): AANAER_RS13975 (WP_044419388.1, 424 aa)
- PykF, Pyruvate kinase (COG0469; EC 2.7.1.40): AANAER_RS13015 (WP_129081993.1, 483 aa)
Not found in this genome: Hxk (COG5026), OxdD (COG2140), RbsK (COG0524), Pfk2 (COG4809), Fba1 (COG3588), FbaB (COG1830), GpmA (COG0588), ApgM (COG3635)
